Biotin biosynthesis in Akkermansia muciniphila ATCC BAA-835

Genome GCF_000020225.1 (Verrucomicrobiota); 6 of 8 orthologous groups present.

- UbiE, Ubiquinone/menaquinone biosynthesis C-methylase UbiE/MenG (COG2226): AMUC_RS00275 (WP_012419109.1, 223 aa), AMUC_RS03365 (WP_012419670.1, 249 aa), AMUC_RS05715 (WP_012420108.1, 305 aa)
- BioF, 7-keto-8-aminopelargonate synthetase (COG0156; EC 2.3.1.47): AMUC_RS00465 (WP_012419137.1, 399 aa), AMUC_RS07420 (WP_012420432.1, 387 aa)
  6-carboxyhexanoyl-[ACP] + L-alanine + H(+) = (8S)-8-amino-7-oxononanoate + holo-[ACP] + CO2
- BioA, Adenosylmethionine-8-amino-7-oxononanoate aminotransferase (COG0161; EC 2.6.1.62): AMUC_RS02710 (WP_012419546.1, 449 aa)
  (8S)-8-amino-7-oxononanoate + S-adenosyl-L-methionine = S-adenosyl-4-methylsulfanyl-2-oxobutanoate + (7R,8S)-7,8-diammoniononanoate
- BioD, Dethiobiotin synthetase (COG0132; EC 6.3.3.3): AMUC_RS02210 (WP_012419452.1, 213 aa)
  (7R,8S)-7,8-diammoniononanoate + CO2 + ATP = (4R,5S)-dethiobiotin + ADP + phosphate + 3 H(+)
- BioB, Biotin synthase (COG0502; EC 2.8.1.6): AMUC_RS02705 (WP_012419545.1, 321 aa)
  (4R,5S)-dethiobiotin + (sulfur carrier)-SH + 2 reduced [2Fe-2S]-[ferredoxin] + 2 S-adenosyl-L-methionine = (sulfur carrier)-H + biotin + 2 5'-deoxyadenosine + 2 L-methionine + 2 oxidized [2Fe-2S]-[ferredoxin]
- BirA2, Biotin-protein ligase (COG0340; EC 6.3.4.15): AMUC_RS11720 (WP_012419264.1, 259 aa)
  biotin + L-lysyl-[protein] + ATP = N(6)-biotinyl-L-lysyl-[protein] + AMP + diphosphate + H(+)
Not found in this genome: CypX (COG2124), BioW (COG1424)
